A KEGG organism pathway
Organism: Planctobacterium marinum (Prokaryotes > Bacteria > other Gammaproteobacteria > Planctobacterium)
The steps and any description are KEGG's general ones. This genome's genes are matched to them by orthology.
Only part of this genome's gene assignments is listed here.

## Reactions
- O-1-Alk-1-enyl-2-acyl-sn-glycero-3-phosphoethanolamine => 1-(1-Alkenyl)-sn-glycero-3-phosphoethanolamine. O-1-Alk-1-enyl-2-acyl-sn-glycero-3-phosphoethanolamine + H2O <=> 1-(1-Alkenyl)-sn-glycero-3-phosphoethanolamine + Carboxylate (R07379, EC 3.1.1.4). Catalysed by phospholipase A1/A2: MACH26_34010.
- 1-Radyl-2-acyl-sn-glycero-3-phosphocholine => 1-Organyl-2-lyso-sn-glycero-3-phosphocholine. 1-Radyl-2-acyl-sn-glycero-3-phosphocholine + H2O <=> 1-Organyl-2-lyso-sn-glycero-3-phosphocholine + Carboxylate (R07387, EC 3.1.1.4). Catalysed by phospholipase A1/A2: MACH26_34010.

Name of this pathway: Ether lipid metabolism - Planctobacterium marinum
KEGG pathway pmaw00565
Class: Metabolism > Lipid metabolism
